Oxidative Phosphorylation in bacterium MS4
Subsystem of EMBL GEMs bacterium MS4, a genome-scale metabolic model of bacterium MS4. It holds 3 reactions and 2 genes.
The model file names no subsystems; reactions are grouped by the subsystem or pathway that their identifiers have in BiGG, VMH, KEGG or MetaCyc, so a group may be only a fragment of its pathway.

1. Calcium transport via ABC system (CA2abc), EC 3.6.3.8
   ATP [cytosol] + H2O [cytosol] + Calcium [extracellular space] => ADP [cytosol] + Calcium [cytosol] + H+ [cytosol] + Phosphate [cytosol]
   Genes: WP_038325480.1

2. Tetrathionate Dehydrogenase Demethylmenaquinol 8 periplasm (TETDHpp2)
   2-Demethylmenaquinol 8 [cytosol] + Tetrathionate [periplasm] => 2-Demethylmenaquinone 8 [cytosol] + 2 H+ [periplasm] + 2 Thiosulfate [periplasm]

3. Thioredoxin reductase (NADPH) (TRDR), EC 1.8.1.9
   H+ + NADPH + Oxidized thioredoxin => NADP+ + Reduced thioredoxin  (cytosol)
   Genes: WP_038322048.1